One subsystem of EMBL GEMs Mycobacterium intermedium DSM 44049, a genome-scale metabolic model of Mycobacterium intermedium DSM 44049: 4 reactions and 6 genes.
The model file names no subsystems; reactions are grouped by the subsystem or pathway that their identifiers have in BiGG, VMH, KEGG or MetaCyc, so a group may be only a fragment of its pathway.

1. R R  butanediol dehydrogenase, EC 1.1.1.4
   NAD+ + R R 2 3 Butanediol <-> H+ + NADH + R Acetoin  (cytosol)
   Genes: WP_069417715.1 or WP_069422210.1

2. Acetoin dehydrogenase, EC 1.1.1.303
   NAD+ + R Acetoin -> H+ + NADH + Diacetyl  (cytosol)
   Genes: WP_069418294.1

3. Acetoin dehydrogenase
   NADP+ + R Acetoin -> H+ + NADPH + Diacetyl  (cytosol)
   Genes: WP_069418294.1

4. HCO3 equilibration reaction, EC 4.2.1.1
   CO2 + H2O <-> H+ + Bicarbonate  (cytosol)
   Genes: WP_069418844.1 or WP_069419441.1 or WP_069422440.1 (can also be spontaneous)

Genes: WP_069418294.1, WP_069417715.1, WP_069422210.1, WP_069418844.1, WP_069419441.1, WP_069422440.1

Subsystem: Butanoate metabolism